MapMan bin: RNA biosynthesis > transcriptional regulation > transcription factor (CAMTA)
Species: Zostera marina
Database: MapMan bin assignment (PLAZA 5.0)
Identifier: 15.5.26
Parent bin: RNA biosynthesis > transcriptional regulation

Genes assigned to this bin (5):
Zosma01g41390, Zosma02g23760, Zosma03g31410, Zosma03g34040, Zosma04g16880
